Organism: Pseudogymnoascus destructans 20631-21. Proteins placed by automatic annotation (unreviewed entries).

Sub-pathway: D-glyceraldehyde 3-phosphate and glycerone phosphate from D-glucose
Step 1 of 4: hexokinase (EC 2.7.1.1). Genes: GMDG_07149 (L8FW69)
  a D-hexose + ATP = a D-hexose 6-phosphate + ADP + H(+) [RHEA:22740]
  D-fructose + ATP = D-fructose 6-phosphate + ADP + H(+) [RHEA:16125]
Step 2 of 4: glucose-6-phosphate isomerase (EC 5.3.1.9). Genes: pgi (GMDG_03805, L8G816)
  alpha-D-glucose 6-phosphate = beta-D-fructose 6-phosphate [RHEA:11816]
Step 3 of 4: 6-phosphofructokinase (EC 2.7.1.11). Genes: GMDG_08268 (L8G587)
  beta-D-fructose 6-phosphate + ATP = beta-D-fructose 1,6-bisphosphate + ADP + H(+) [RHEA:16109]
Step 4 of 4: fructose-bisphosphate aldolase (EC 4.1.2.13). Genes: GMDG_00481 (L8G3L9), GMDG_08741 (L8GBM9)
  beta-D-fructose 1,6-bisphosphate = D-glyceraldehyde 3-phosphate + dihydroxyacetone phosphate [RHEA:14729]

Sub-pathway: D-glyceraldehyde 3-phosphate from glycerone phosphate
Step 1 of 1: triose-phosphate isomerase (EC 5.3.1.1). Genes: GMDG_04235 (L8GA44)
  D-glyceraldehyde 3-phosphate = dihydroxyacetone phosphate [RHEA:18585]

Sub-pathway: pyruvate from D-glyceraldehyde 3-phosphate
Step 1 of 5: glyceraldehyde-3-phosphate dehydrogenase (phosphorylating) (EC 1.2.1.12); glyceraldehyde-3-phosphate dehydrogenase (NAD(P)(+)) (phosphorylating) (EC 1.2.1.59). Genes: GMDG_03482 (L8G9T8)
  D-glyceraldehyde 3-phosphate + phosphate + NAD(+) = (2R)-3-phospho-glyceroyl phosphate + NADH + H(+) [RHEA:10300]
Step 3 of 5: phosphoglycerate mutase (2,3-diphosphoglycerate-dependent) (EC 5.4.2.11); phosphoglycerate mutase (2,3-diphosphoglycerate-independent) (EC 5.4.2.12). Genes: GMDG_04662 (L8GDS4)
  (2R)-2-phosphoglycerate = (2R)-3-phosphoglycerate [RHEA:15901]
Step 4 of 5: phosphopyruvate hydratase (EC 4.2.1.11). Genes: GMDG_06940 (L8FYE7)
  (2R)-2-phosphoglycerate = phosphoenolpyruvate + H2O [RHEA:10164]
Step 5 of 5: pyruvate kinase (EC 2.7.1.40). Genes: GMDG_04385 (L8GA05)
  pyruvate + ATP = phosphoenolpyruvate + ADP + H(+) [RHEA:18157]

Not placed at a step:
Other members. Genes: GMDG_07174 (L8FW92), GMDG_02826 (L8G491), GMDG_04757 (L8GE94)

Pathway: glycolysis (carbohydrate degradation) in Pseudogymnoascus destructans 20631-21.
